MapMan bin: Phytohormone action > signalling peptides > NCRP (non-cysteine-rich-peptide) category > GLV/RGF/CLEL-peptide activity > RGF-peptide receptor (RGFR)
Species: Secale cereale
Database: MapMan bin assignment (PLAZA 5.0)
Identifier: 11.10.1.8.2
Parent bin: Phytohormone action > signalling peptides > NCRP (non-cysteine-rich-peptide) category > GLV/RGF/CLEL-peptide activity

Genes assigned to this bin (6):
GWHGASIY001491, GWHGASIY013483, GWHGASIY020451, GWHGASIY026726, GWHGASIY039984, GWHGASIY042115
